LPS core biosynthesis in Pedobacter cryotolerans

Class: Bacterial outer membrane biogenesis. Proteins placed by automatic annotation (unreviewed entries).

Member: lipid IVA 3-deoxy-D-manno-octulosonic acid transferase (EC 2.4.99.12). Genes: FA045_15640 (A0A4U1C4C3)
  lipid IVA (E. coli) + CMP-3-deoxy-beta-D-manno-octulosonate = alpha-Kdo-(2->6)-lipid IVA (E. coli) + CMP + H(+) [RHEA:28066]
